Organism: Kingella denitrificans ATCC 33394. Proteins placed by automatic annotation (unreviewed entries).

Sub-pathway: CoA from (R)-pantothenate
Step 1 of 5: pantothenate kinase (EC 2.7.1.33). Genes: coaX (HMPREF9098_1180, F0EZ96)
  (R)-pantothenate + ATP = (R)-4'-phosphopantothenate + ADP + H(+) [RHEA:16373]
Step 3 of 5: phosphopantothenoylcysteine decarboxylase (EC 4.1.1.36); phosphopantothenate--cysteine ligase (CTP) (EC 6.3.2.5). Genes: coaBC (HMPREF9098_0893, F0EYF9)
  N-[(R)-4-phosphopantothenoyl]-L-cysteine + H(+) = (R)-4'-phosphopantetheine + CO2 [RHEA:16793]
  (R)-4'-phosphopantothenate + L-cysteine + CTP = N-[(R)-4-phosphopantothenoyl]-L-cysteine + CMP + diphosphate + H(+) [RHEA:19397]
Step 4 of 5: pantetheine-phosphate adenylyltransferase (EC 2.7.7.3). Genes: coaD (HMPREF9098_1759, F0F0X4)
  (R)-4'-phosphopantetheine + ATP + H(+) = 3'-dephospho-CoA + diphosphate [RHEA:19801]
Step 5 of 5: dephospho-CoA kinase (EC 2.7.1.24). Genes: coaE (HMPREF9098_1001, F0EYR7)
  3'-dephospho-CoA + ATP = ADP + CoA + H(+) [RHEA:18245]

Pathway: coenzyme A biosynthesis (cofactor biosynthesis) in Kingella denitrificans ATCC 33394.
